Th17 cell differentiation - Balaenoptera musculus (blue whale)
KEGG pathway bmus04659
Organism: Balaenoptera musculus (blue whale) (Eukaryotes > Animals > Mammals > Artiodactyla)
Genes are placed on KEGG's reference pathway by orthology. The organism may not use every step.
Class: Organismal Systems > Immune system

Interactions and regulation (reference wiring, genes placed by orthology):
  IL1B activates IL1R1/IL1RAP.
  IL1R1/IL1RAP indirectly activates MAPK11 group (MAPK11, MAPK12, MAPK13, MAPK14) and MTOR.
  MTOR indirectly induces expression of IRF4/118881477 [IRF4], RORC and RORA.
  MAPK11 group indirectly induces expression of IRF4/118881477 [IRF4], RORC and RORA.
  TGFB1 activates TGFBR1/TGFBR2.
  TGFBR1/TGFBR2 activates SMAD2/SMAD3/SMAD4.
  SMAD2/SMAD3/SMAD4 induces expression of RORC, RORA and IL23R/IL12RB1.
  IL21 activates the complex of JAK1/JAK3 + IL21R/IL2RG.
  IL6 activates the complex of JAK1/JAK2 + IL6R/IL6ST.
  IL23A activates the complex of JAK2 + TYK2 + IL23R/IL12RB1.
  IL21R/IL2RG activates STAT3.
  STAT3 induces expression of RORC, RORA, HIF1A, IL23R/IL12RB1, IL17A, IL17F, IL21 and IL22.
  IL6R/IL6ST activates STAT3.
  IL23R/IL12RB1 activates STAT3.
  CD4 binds LCK.
  LCK activates 118906079 [ZAP70].
  118906079 [ZAP70] activates LAT.
  LAT activates PLCG1.
  LAT indirectly activates MAPK3/MAPK1, MAPK11 group and MAPK8/MAPK9/MAPK10.
  PLCG1 activates D-myo-Inositol 1,4,5-trisphosphate and Diacylglycerol.
  Diacylglycerol activates PRKCQ.
  MAPK11 group activates JUN by phosphorylation.
  MAPK3/MAPK1 activates FOS by phosphorylation.
  MAPK8/MAPK9/MAPK10 activates JUN by phosphorylation.
  Calcium cation activates PPP3CB group (PPP3CB, PPP3CA, PPP3CC, PPP3R2, PPP3R1).
  PPP3CB group activates NFATC2/NFATC1/NFATC3 by dephosphorylation.
  NFATC2/NFATC1/NFATC3 induces expression of IL17A, IL17F, IL21 and IL22.
  The complex of HSP90AA1/HSP90AB1 + AHR indirectly activates IL17A, IL17F, IL21 and IL22.
  The complex of RORC + RORA induces expression of IL17A, IL17F, IL21 and IL22.
  The complex of CD3E + CD3G + CD3D + CD247 binds 118906079 [ZAP70].
  CHUK/IKBKB/IKBKG phosphorylates NFKBIB/NFKBIA/NFKBIE.
  IL4 activates the complex of JAK1/JAK3 + IL4R/IL2RG.
  IL4R/IL2RG activates STAT6.
  STAT6 induces expression of GATA3.
  GATA3 represses expression of RORC.
  IL27/EBI3 activates the complex of JAK1/JAK2 + TYK2.
  IFNG activates the complex of JAK1/JAK2 + IFNGR1/IFNGR2.
  IFNGR1/IFNGR2 activates STAT1.
  STAT1 induces expression of TBX21.
  TBX21 inhibits RUNX1.
  RUNX1 induces expression of RORC.
  SMAD2/SMAD3/SMAD4 induces expression of FOXP3.
  IL2 activates the complex of JAK1/JAK3 + IL2RA/IL2RB/IL2RG.
  Retinoate indirectly activates the complex of RARA + RXRA/RXRB/RXRG.
  The complex of RARA + RXRA/RXRB/RXRG induces expression of FOXP3.
  IL2RA/IL2RB/IL2RG activates STAT5B/118887530 [STAT5A].
  STAT5B/118887530 [STAT5A] induces expression of FOXP3.
  FOXP3 binds RUNX1.
  FOXP3 inhibits RORC.
  RORC induces expression of IL17A, IL17F, IL21 and IL22.

Genes:
  PLCG1 (118881019): 1-phosphatidylinositol 4,5-bisphosphate phosphodiesterase gamma-1 isoform X1 [K01116; EC 3.1.4.11]
  NFKB1 (118895446): LOW QUALITY PROTEIN: nuclear factor NF-kappa-B p105 subunit [K02580]
  NFKBIB (118884721): NF-kappa-B inhibitor beta [K02581]
  HSP90AA1 (118890290): heat shock protein HSP 90-alpha [K04079]
  HSP90AB1 (118903310): heat shock protein HSP 90-beta isoform X1 [K04079]
  PPP3CB (118882783): LOW QUALITY PROTEIN: serine/threonine-protein phosphatase 2B catalytic subunit beta isoform [K04348; EC 3.1.3.16]
  PPP3CA (118895249): serine/threonine-protein phosphatase 2B catalytic subunit alpha isoform isoform X1 [K04348; EC 3.1.3.16]
  PPP3CC (118897105): serine/threonine-protein phosphatase 2B catalytic subunit gamma isoform isoform X1 [K04348; EC 3.1.3.16]
  MAPK3 (118880663): mitogen-activated protein kinase 3 isoform X1 [K04371; EC 2.7.11.24]
  MAPK1 (118906690): mitogen-activated protein kinase 1 [K04371; EC 2.7.11.24]
  FOS (118890999): proto-oncogene protein c-fos [K04379]
  IL1R1 (118905985): interleukin 1 receptor type I [K04386]
  TGFBR2 (118903439): TGF-beta receptor type-2 [K04388; EC 2.7.11.30]
  MAPK8 (118883114): mitogen-activated protein kinase 8 isoform X1 [K04440; EC 2.7.11.24]
  MAPK9 (118893249): LOW QUALITY PROTEIN: mitogen-activated protein kinase 9 [K04440; EC 2.7.11.24]
  MAPK10 (118896118): mitogen-activated protein kinase 10 isoform X1 [K04440; EC 2.7.11.24]
  MAPK11 (118901762): mitogen-activated protein kinase 11 isoform X1 [K04441; EC 2.7.11.24]
  MAPK12 (118901763): mitogen-activated protein kinase 12 isoform X1 [K04441; EC 2.7.11.24]
  MAPK13 (118904356): mitogen-activated protein kinase 13 isoform X1 [K04441; EC 2.7.11.24]
  MAPK14 (118904357): mitogen-activated protein kinase 14 isoform X1 [K04441; EC 2.7.11.24]
  NFATC1 (118879837): nuclear factor of activated T-cells, cytoplasmic 1 [K04446]
  JAK2 (118896614): tyrosine-protein kinase JAK2 isoform X1 [K04447; EC 2.7.10.2]
  JUN (118901549): transcription factor AP-1 [K04448]
  CHUK (118883002): inhibitor of nuclear factor kappa-B kinase subunit alpha isoform X1 [K04467; EC 2.7.11.10]
  SMAD2 (118906922): mothers against decapentaplegic homolog 2 isoform X1 [K04500]
  SMAD4 (118906696): mothers against decapentaplegic homolog 4 [K04501]
  IL1B (118906007): interleukin-1 beta [K04519]
  TGFBR1 (118896926): TGF-beta receptor type-1 isoform X1 [K04674; EC 2.7.11.30]
  IFNG (118902104): interferon gamma [K04687]
  STAT3 (118887532): signal transducer and activator of transcription 3 isoform X1 [K04692]
  IL1RAP (118894663): interleukin 1 receptor accessory protein [K04723]
  NFKBIA (118891010): NF-kappa-B inhibitor alpha [K04734]
  RELA (118899660): transcription factor p65 isoform X1 [K04735]
  IL6R (118883938): interleukin 6 receptor [K05055]
  IL6ST (118891872): LOW QUALITY PROTEIN: interleukin-6 receptor subunit beta [K05060]
  IL12RB1 (118892929): interleukin 12 receptor beta-1 [K05063]
  IL23R (118905103): interleukin 23 receptor [K05065]
  IL2RA (118890645): interleukin 2 receptor alpha [K05068]
  IL2RB (118902256): interleukin 2 receptor beta [K05069]
  IL2RG (118888758): interleukin 2 receptor gamma [K05070]
  IL4R (118881909): interleukin 4 receptor [K05071]
  IL21R (118880784): interleukin 21 receptor [K05075]
  IFNGR1 (118905127): interferon gamma receptor 1 [K05132]
  IFNGR2 (118894350): interferon gamma receptor 2 [K05133]
  IL6 (118900814): interleukin-6 [K05405]
  IL23A (118901553): interleukin 23 subunit alpha [K05426]
  IL2 (118895628): interleukin 2 [K05429]
  IL4 (118892463): interleukin 4 [K05430]
  IL21 (118895936): interleukin 21 [K05434]
  IL22 (118902532): interleukin 22 [K05445]
  IL17A (118904104): interleukin-17A [K05489]
  IL17F (118903560): interleukin 17F [K05494]
  LCK (118899108): tyrosine-protein kinase Lck [K05856; EC 2.7.10.2]
  NFKBIE (118904489): NF-kappa-B inhibitor epsilon isoform X1 [K05872]
  PPP3R2 (118897503): serine/threonine-protein phosphatase 2B regulatory subunit [K06268]
  PPP3R1 (118906451): serine/threonine-protein phosphatase 2B regulatory subunit [K06268]
  CD3D (118899710): T-cell surface glycoprotein CD3 delta chain [K06450]
  CD3E (118899674): T-cell surface glycoprotein CD3 epsilon chain [K06451]
  CD3G (118899779): T-cell surface glycoprotein CD3 gamma chain [K06452]
  CD247 (118900086): T-cell surface glycoprotein CD3 zeta chain [K06453]
  CD4 (118901712): T-cell surface glycoprotein CD4 [K06454]
  118903201: HLA class II histocompatibility antigen, DM alpha chain isoform X1 [K06752]
  118903704: HLA class II histocompatibility antigen, DO beta chain [K06752]
  118903744: HLA class II histocompatibility antigen, DM beta chain isoform X1 [K06752]
  118903824: HLA class II histocompatibility antigen, DR alpha chain [K06752]
  118903935: DLA class II histocompatibility antigen, DR-1 beta chain-like [K06752]
  118903936: boLa class II histocompatibility antigen, DQB*0101 beta chain-like [K06752]
  118903937: HLA class II histocompatibility antigen, DQ alpha 2 chain [K06752]
  118903938: DLA class II histocompatibility antigen, DR-1 beta chain-like [K06752]
  118904120: DLA class II histocompatibility antigen, DR-1 beta chain-like [K06752]
  118904242: LOW QUALITY PROTEIN: HLA class II histocompatibility antigen, DP beta 1 chain-like [K06752]
  118904507: HLA class II histocompatibility antigen, DO alpha chain [K06752]
  MTOR (118889583): LOW QUALITY PROTEIN: serine/threonine-protein kinase mTOR [K07203; EC 2.7.11.1]
  IKBKB (118887797): inhibitor of nuclear factor kappa-B kinase subunit beta isoform X1 [K07209; EC 2.7.11.10]
  IKBKG (118889045): NF-kappa-B essential modulator isoform X1 [K07210]
  118906079: tyrosine-protein kinase ZAP-70 [K07360; EC 2.7.10.2]
  LAT (118881389): linker for activation of T cells family member 1 [K07362]
  HIF1A (118890944): hypoxia-inducible factor 1 alpha [K08268]
  RUNX1 (118894572): runt-related transcription factor 1 [K08367]
  RXRA (118896730): retinoic acid receptor RXR-alpha isoform X1 [K08524]
  RXRB (118903615): retinoic acid receptor RXR-beta isoform X1 [K08525]
  RXRG (118885949): retinoic acid receptor RXR-gamma isoform X1 [K08526]
  RARA (118886880): retinoic acid receptor alpha [K08527]
  RORA (118889575): RAR-related orphan receptor alpha [K08532]
  RORC (118902422): RAR-related orphan receptor gamma [K08534]
  AHR (118900585): aryl hydrocarbon receptor [K09093]
  118881477: interferon regulatory factor 4 [K09445]
  IRF4 (118904542): interferon regulatory factor 4 [K09445]
  FOXP3 (118888644): forkhead box P3 [K10163]
  TBX21 (118886946): T-box protein 21 [K10166]
  JAK1 (118895748): LOW QUALITY PROTEIN: tyrosine-protein kinase JAK1 [K11217; EC 2.7.10.2]
  JAK3 (118891748): LOW QUALITY PROTEIN: tyrosine-protein kinase JAK3 [K11218; EC 2.7.10.2]
  TYK2 (118892841): non-receptor tyrosine-protein kinase TYK2 isoform X1 [K11219; EC 2.7.10.2]
  STAT1 (118898022): signal transducer and activator of transcription 1-alpha/beta [K11220]
  118887530: signal transducer and activator of transcription 5A [K11223]
  STAT5B (118887531): signal transducer and activator of transcription 5B [K11224]
  STAT6 (118901927): signal transducer and activator of transcription 6 [K11225]
  TGFB1 (118885169): transforming growth factor beta-1 [K13375]
  NFATC2 (118881826): nuclear factor of activated T-cells, cytoplasmic 2 [K17332]
  NFATC3 (118885672): nuclear factor of activated T-cells, cytoplasmic 3 [K17333]
  GATA3 (118890555): GATA-binding protein 3 [K17895]
  PRKCQ (118890782): protein kinase C theta type isoform X1 [K18052; EC 2.7.11.13]
  IL27 (118881693): interleukin 27 subunit alpha [K22629]
  SMAD3 (118890561): mothers against decapentaplegic homolog 3 isoform X1 [K23605]
  EBI3 (118893448): interleukin 27 subunit beta [K24476]
